Pathway: Streptomycin biosynthesis - Candidatus Blochmanniella chromaiodes
KEGG pathway bchr00521
Organism: Candidatus Blochmanniella chromaiodes (Prokaryotes > Bacteria > Enterobacteria > Blochmanniella)
The steps and any description are KEGG's general ones. This genome's genes are matched to them by orthology.
Class: Metabolism > Biosynthesis of other secondary metabolites

Reactions
  D-Glucose 1-phosphate <=> D-Glucose 6-phosphate (R08639, EC 5.4.2.2). Catalysed by phosphoglucomutase: pgm (BCHRO640_345).
  1D-myo-Inositol 3-phosphate => myo-Inositol. 1D-myo-Inositol 3-phosphate + H2O <=> myo-Inositol + Orthophosphate (R01187, EC 3.1.3.25). Catalysed by myo-inositol-1(or 4)-monophosphatase: suhB (BCHRO640_570).
